MYH7: predicted functional interactions
Reactome functional interaction network. Organism: Homo sapiens.

MYH7 has a predicted functional interaction (classifier score) with ACTN3 (0.91), MYBPC3 (0.95), MYH1 (0.89), MYH3 (0.92), MYH4 (0.96), MYH6 (0.96), MYH8 (0.90), MYL1 (0.96), MYL11 (0.93), MYL2 (0.95), MYL3 (0.99), MYL4 (0.89), MYL6 (0.88), MYL6B (0.89), MYOM2 (0.89), TNNI1 (0.95), TPM1 (0.92), TPM2 (0.92).